MapMan bin: Cell cycle organisation > organelle division > plastid division > peptidoglycan system > UDP-N-acetylmuramic acid pentapeptide formation
Species: Triticum dicoccoides
Database: MapMan bin assignment (PLAZA 5.0)
Identifier: 13.6.1.8.2
Parent bin: Cell cycle organisation > organelle division > plastid division > peptidoglycan system
Child terms with annotated genes: Cell cycle organisation > organelle division > plastid division > peptidoglycan system > UDP-N-acetylmuramic acid pentapeptide formation > enzyme MurE (2); Cell cycle organisation > organelle division > plastid division > peptidoglycan system > UDP-N-acetylmuramic acid pentapeptide formation > D-alanine:D-alanine ligase (DDL) (2)

Cell cycle organisation > organelle division > plastid division > peptidoglycan system > UDP-N-acetylmuramic acid pentapeptide formation > enzyme MurE (2):
TRIDC1AG031420, TRIDC1BG036880

Cell cycle organisation > organelle division > plastid division > peptidoglycan system > UDP-N-acetylmuramic acid pentapeptide formation > D-alanine:D-alanine ligase (DDL) (2):
TRIDC2BG012880, LOC119353167
